Organism: Mus musculus (translated from human by orthology)
Evidence: text mining, prediction, high-throughput screens or automatic expansion of pathway diagrams; not curated as such by hand

Text-mined or predicted regulation:
- Fos (Protein c-Fos) regulates transcription of [this gene product] [ENCODE-proximal, PAZAR, DoRothEA confidence D; PMID 20139302]
- Transcription factors without a cited paper, each regulates transcription of [this gene product]: Cebpz, Irf3 [ReMap, DoRothEA confidence D]; Egr1, Ets1 [PAZAR, DoRothEA confidence D]; Nfya, Nfyb, Sp1, Sp2 [ENCODE-proximal]

Target: Zbtb3
Identifier: Q91X45
Protein name: Zinc finger and BTB domain-containing protein 3